Organism: Penicillium decumbens. Proteins placed by automatic annotation (unreviewed entries).

Other members. Genes: PENDEC_c009G04144 (A0A1V6PDE9)

Pathway: pyridoxal 5'-phosphate salvage (cofactor metabolism) in Penicillium decumbens.
